A KEGG organism pathway
Organism: Pseudoduganella flava (Prokaryotes > Bacteria > Betaproteobacteria > Pseudoduganella)
Projected from a reference pathway through KEGG orthologs, so not all of it need apply to this organism.

Reactions
  2-[(2-Aminoethylcarbamoyl)methyl]-2-hydroxybutanedioate => 2-[(L-Alanin-3-ylcarbamoyl)methyl]-3-(2-aminoethylcarbamoyl)-2-hydroxypropanoate. ATP + 2-[(2-Aminoethylcarbamoyl)methyl]-2-hydroxybutanedioate + L-2,3-Diaminopropanoate <=> AMP + Diphosphate + 2-[(L-Alanin-3-ylcarbamoyl)methyl]-3-(2-aminoethylcarbamoyl)-2-hydroxypropanoate (R12311, EC 6.3.2.55). Catalysed by 2-[(L-alanin-3-ylcarbamoyl)methyl]-3-(2-aminoethylcarbamoyl)-2-hydroxypropanoate/diaminobutyryl-citryl-ethanolamine synthase: GO485_03160.
  Links L-Aspartate 4-semialdehyde and L-2,4-Diaminobutanoate. L-Glutamate + L-Aspartate 4-semialdehyde <=> 2-Oxoglutarate + L-2,4-Diaminobutanoate (R06977, EC 2.6.1.76). Catalysed by diaminobutyrate-2-oxoglutarate transaminase: GO485_03150.

Other genes on the map
  GO485_03170: AcsA protein [K23375; EC 6.3.2.56, 6.3.2.-]
  GO485_03140: IucA/IucC family siderophore biosynthesis protein [K28704; EC 6.3.2.-]
  GO485_03145: type III PLP-dependent enzyme [K28705; EC 4.1.1.-]

The pathway described above: Biosynthesis of various siderophores - Pseudoduganella flava
KEGG pathway mfla00975
Class: Metabolism > Biosynthesis of other secondary metabolites

Modules complete in this genome
  Achromobactin biosynthesis, serine + citrate => achromobactin (M01058)
